Organism: Solanum lycopersicum
Source: MapMan bin assignment (MapMan store resource 539)

Genes assigned to this bin (1):
- LOC100191119 (tousled-like protein)

MapMan bin: Protein modification > phosphorylation > protein kinase (TLK)
Identifier: 18.4.20
Parent bin: Protein modification > phosphorylation
